A0A8I5Y8Z4
Organism: Rattus norvegicus (translated from human by orthology)
Identifier: A0A8I5Y8Z4

Regulation collected from pathway and interaction resources:
1. Csnk2a1 (Casein kinase II subunit alpha) inhibits A0A8I5Y8Z4 [HPRD, PhosphoSite, SIGNOR, iPTMnet, phosphoELM; PMID 17561512]
2. Myc (Myc proto-oncogene protein) inhibits A0A8I5Y8Z4 [SPIKE; PMID 17093053]
3. Esr1 regulates transcription of A0A8I5Y8Z4 [ENCODE-proximal, HTRIdb, PAZAR, ReMap, DoRothEA confidence B; PMID 18414489]
4. Foxp3 regulates transcription of A0A8I5Y8Z4 [HTRIdb; PMID 20554955]